Fatty acid metabolism in Zostera marina

Class: Lipid metabolism. Proteins placed by automatic annotation (unreviewed entries).

Other members. Genes: ZOSMA_7G00360 (A0A0K9NN18), ZOSMA_22G00970 (A0A0K9PKN5), ZOSMA_195G00240 (A0A0K9PNS9), ZOSMA_166G00480 (A0A0K9PVS5)
